Organism: Selaginella moellendorffii
Source: MapMan bin assignment (PLAZA 5.0)

Genes assigned to this bin (14):
SMO111G0001 SMO116G0101 SMO116G0208 SMO118G0159 SMO145G0070 SMO147G0081 SMO200G0215 SMO347G0237 SMO358G0056 SMO361G0538 SMO361G0712 SMO364G0292 SMO364G0752 SMO367G1172

MapMan bin: Protein modification > phosphorylation > TKL protein kinase superfamily > protein kinase (LRR-XI)
Identifier: 18.4.1.11
Parent bin: Protein modification > phosphorylation > TKL protein kinase superfamily
